ADP-L-glycero-beta-D-manno-heptose biosynthesis in Pelodictyon phaeoclathratiforme BU-1

Class: Nucleotide-sugar biosynthesis. Proteins placed by automatic annotation (unreviewed entries).

Sub-pathway: ADP-L-glycero-beta-D-manno-heptose from D-glycero-beta-D-manno-heptose 7-phosphate
Step 4 of 4: ADP-glyceromanno-heptose 6-epimerase (EC 5.1.3.20). Genes: hldD (Ppha_1153, B4SGL5)
  ADP-D-glycero-beta-D-manno-heptose = ADP-L-glycero-beta-D-manno-heptose [RHEA:17577]
